Organism: Lupinus albus
Source: MapMan bin assignment (PLAZA 5.0)

Protein factor (1):
Lalb_Chr14g0374871

Protein factor (1):
Lalb_Chr19g0137651

Protein factor (1):
Lalb_Chr19g0139281

MapMan bin: DNA damage response > homologous recombination repair (HR) > single-strand annealing (SSA) pathway
Identifier: 14.3.8
Parent bin: DNA damage response > homologous recombination repair (HR)
Child terms with annotated genes: DNA damage response > homologous recombination repair (HR) > single-strand annealing (SSA) pathway > protein factor (RAD51B) (1); DNA damage response > homologous recombination repair (HR) > single-strand annealing (SSA) pathway > protein factor (RAD51D) (1); DNA damage response > homologous recombination repair (HR) > single-strand annealing (SSA) pathway > protein factor (XRCC2) (1)
